EMBL GEMs Clostridium saccharobutylicum DSM 13864: Pyruvate metabolism
Organism: Clostridium saccharobutylicum DSM 13864
8 reactions and 8 genes.
The model file names no subsystems; reactions are grouped by the subsystem or pathway that their identifiers have in BiGG, VMH, KEGG or MetaCyc, so a group may be only a fragment of its pathway.

- Acetate + ATP ⇌ Acetyl phosphate + ADP in the cytosol. Acetate kinase (EC 2.7.2.15), encoded by CLSA_RS06775.
- Acetyl-CoA + Phosphate ⇌ Acetyl phosphate + CoA in the cytosol. Phosphotransacetylase (EC 2.3.1.8), encoded by ptb or pta.
- Ethanol + NAD+ ⇌ Acetaldehyde + H+ + NADH in the cytosol. Alcohol dehydrogenase (ethanol) (EC 1.1.1.71), encoded by adhE.
- Acetaldehyde + CoA + NAD+ ⇌ Acetyl-CoA + H+ + NADH in the cytosol. Acetaldehyde dehydrogenase (acetylating) (EC 1.2.1.10), encoded by adhE.
- L-Lactate ⇌ D-Lactate in the cytosol. Lactate racemase (EC 5.1.2.1), encoded by CLSA_RS10420.
- D-Lactate + NAD+ ⇌ H+ + NADH + Pyruvate in the cytosol. D-lactate dehydrogenase (EC 1.1.1.28), encoded by CLSA_RS16235.
- CoA + Pyruvate → Acetyl-CoA + Formate in the cytosol. Pyruvate formate lyase (EC 2.3.1.54), encoded by pflB or (pflB and pflA).
- Reduced glutathione + D-Lactaldehyde + NAD+ ⇌ H+ + (R)-S-Lactoylglutathione + NADH in the cytosol. D-Lactaldehyde NAD+ oxidoreductase (glutathione-formylating), no gene assigned.